Starch and sucrose metabolism in uncultured Gardnerella sp.
Subsystem of 293424.17 (emmamglass/bacterialvaginosis_interactions), a genome-scale metabolic model of uncultured Gardnerella sp.. It holds 9 reactions and 13 genes.
The model file names no subsystems; reactions are grouped by the subsystem or pathway that their identifiers have in BiGG, VMH, KEGG or MetaCyc, so a group may be only a fragment of its pathway.
Identifiers like gvg:HMPREF0421_21227 are KEGG genes, often of other species, which seem to stand in for this genome's matching genes.

- Glucose-1-phosphate + Amylose <-> Starch + Phosphate in the cytosol. 1,4-alpha-D-Glucan:orthophosphate alpha-D-glucosyltransferase (EC 2.4.1.1), encoded by gvg:HMPREF0421_21227 or gva:HMPREF0424_1299 or gvh:HMPREF9231_0306 or gva:HMPREF0424_0023 or gva:HMPREF0424_1298 or gvg:HMPREF0421_21288 or gva:HMPREF0424_0610.
- Maltose <-> TRHL in the cytosol. Maltose alpha-D-glucosylmutase (EC 5.4.99.16), encoded by gvg:HMPREF0421_20243.
- Brachiose + H2O <-> beta-D-Glucose + ALPHA-D-GLUCOSE in the cytosol. Isomaltose 6-alpha-D-glucanohydrolase (EC 3.2.1.10), encoded by gva:HMPREF0424_1332.
- CELB + H2O <-> 2 beta-D-Glucose in the cytosol. Cellobiose Glucohydrolase (EC 3.2.1.21), encoded by now:GBF35_11770.
- H2O + Maltose <-> 2 ALPHA-D-GLUCOSE in the cytosol. maltose glucohydrolase (EC 3.2.1.20), encoded by psn:Pedsa_0519.
- H2O + Sucrose <-> FRUCTOSE + ALPHA-D-GLUCOSE in the cytosol. R06088 (EC 3.2.1.20, 3.2.1.26, 3.2.1.48), encoded by psn:Pedsa_0519.
- ATP + FRUCTOSE <-> ADP + H+ + 6-O-phosphonato-beta-D-fructofuranose in the cytosol. Hexokinase (EC 2.7.1.1, 2.7.1.4), encoded by gvh:HMPREF9231_0350.
- beta-D-Glucose 1-phosphate <-> beta-D-Glucose 6-phosphate in the cytosol. beta-D-Glucose 1-phosphate 1,6-phosphomutase (EC 5.4.2.6), encoded by mhz:Metho_1765.
- D-Glucoside + H2O <-> ROH + D-Glucose in the cytosol. D-Glucoside glucohydrolase (EC 3.2.1.21), encoded by now:GBF35_11770.

Genes: gvg:HMPREF0421_21227, gva:HMPREF0424_1299, gvh:HMPREF9231_0306, gva:HMPREF0424_0023, gva:HMPREF0424_1298, gvg:HMPREF0421_21288, gva:HMPREF0424_0610, gvg:HMPREF0421_20243, gva:HMPREF0424_1332, psn:Pedsa_0519, mhz:Metho_1765, now:GBF35_11770, gvh:HMPREF9231_0350